Organism: Rhinocladiella mackenziei CBS 650.93. Proteins placed by automatic annotation (unreviewed entries).

Sub-pathway: AMP from IMP
Step 1 of 2: adenylosuccinate synthase (EC 6.3.4.4). Genes: Z518_02822 (A0A0D2IXR7)
  IMP + L-aspartate + GTP = N(6)-(1,2-dicarboxyethyl)-AMP + GDP + phosphate + 2 H(+) [RHEA:15753]
Step 2 of 2: adenylosuccinate lyase (EC 4.3.2.2). Genes: Z518_03965 (A0A0D2ISA6)
  N(6)-(1,2-dicarboxyethyl)-AMP = fumarate + AMP [RHEA:16853]
  (2S)-2-[5-amino-1-(5-phospho-beta-D-ribosyl)imidazole-4-carboxamido]succinate = 5-amino-1-(5-phospho-beta-D-ribosyl)imidazole-4-carboxamide + fumarate [RHEA:23920]

Pathway: AMP biosynthesis via de novo pathway (purine metabolism) in Rhinocladiella mackenziei CBS 650.93.
